Pectin degradation in Bacteroides caccae CL03T12C61

Class: Glycan metabolism. Proteins placed by automatic annotation (unreviewed entries).

Sub-pathway: 2-dehydro-3-deoxy-D-gluconate from pectin
Step 1 of 5: pectinesterase (EC 3.1.1.11). Genes: HMPREF1061_00204 (I8VDR0), HMPREF1061_00203 (I9Q2Y3)
  [(1->4)-alpha-D-galacturonosyl methyl ester](n) + n H2O = [(1->4)-alpha-D-galacturonosyl](n) + n methanol + n H(+) [RHEA:22380]
Step 4 of 5: 5-dehydro-4-deoxy-D-glucuronate isomerase (EC 5.3.1.17). Genes: kduI (HMPREF1061_03895, I8UXU1), kduI (HMPREF1061_00200, I9Q3I8)
  5-dehydro-4-deoxy-D-glucuronate = 3-deoxy-D-glycero-2,5-hexodiulosonate [RHEA:23896]
